Nitrogen metabolism - Halioglobus maricola
KEGG pathway halc00910
Organism: Halioglobus maricola (Prokaryotes > Bacteria > other Gammaproteobacteria > Halioglobus)
Projected from a reference pathway through KEGG orthologs, so not all of it need apply to this organism.
Class: Metabolism > Energy metabolism

## Assimilatory nitrate reduction, nitrate => ammonia (module M00531, partly present)
1) Nitrate <=> Nitrite. Nitrite + Acceptor + H2O <=> Nitrate + Reduced acceptor (R00798, EC 1.7.99.-). Catalysed by assimilatory nitrate reductase catalytic subunit: EY643_00750.
2) Nitrite => Ammonia. Ammonia + 3 NAD+ + 2 H2O <=> Nitrite + 3 NADH + 3 H+ (R00787, EC 1.7.1.15, 1.7.1.4). Catalysed by nitrite reductase (NADH) large subunit: nirB (EY643_00815); nitrite reductase (NADH) small subunit: nirD (EY643_00820); nitrite reductase [NAD(P)H] large subunit: EY643_00755. Alternatively: Ammonia + 3 NADP+ + 2 H2O <=> Nitrite + 3 NADPH + 3 H+ (R00789, EC 1.7.1.4). Catalysed by nitrite reductase [NAD(P)H] large subunit: EY643_00755.

## Further reactions
* Hydroxylamine => Nitrite. Hydroxylamine + H2O + 4 Ferricytochrome c <=> Nitrite + 4 Ferrocytochrome c + 5 H+ (R10164, EC 1.7.2.6). Catalysed by hydroxylamine dehydrogenase: EY643_14770.
* Ammonia => L-Glutamine. ATP + L-Glutamate + Ammonia <=> ADP + Orthophosphate + L-Glutamine (R00253, EC 6.3.1.2). Catalysed by glutamine synthetase: EY643_00605, EY643_03225, EY643_08050, EY643_17595, EY643_18795.
* L-Glutamate <=> Ammonia. L-Glutamate + NAD+ + H2O <=> 2-Oxoglutarate + Ammonia + NADH + H+ (R00243, EC 1.4.1.2). Catalysed by glutamate dehydrogenase: EY643_12365.
* L-Glutamate <=> Ammonia. L-Glutamate + NADP+ + H2O <=> 2-Oxoglutarate + Ammonia + NADPH + H+ (R00248, EC 1.4.1.13, 1.4.1.4). Catalysed by glutamate dehydrogenase (NADP+): EY643_02700; glutamate synthase (NADPH) large chain: gltB (EY643_18555); glutamate synthase (NADPH) small chain: EY643_18550.
* L-Glutamine => L-Glutamate. 2 L-Glutamate + NADP+ <=> L-Glutamine + 2-Oxoglutarate + NADPH + H+ (R00114, EC 1.4.1.13). Catalysed by glutamate synthase (NADPH) large chain: gltB; glutamate synthase (NADPH) small chain: EY643_18550.
* CO2 => HCO3-. HCO3- + H+ <=> CO2 + H2O (R10092, EC 4.2.1.1). Catalysed by carbonic anhydrase: EY643_04765; carbonic anhydrase: EY643_07465.
* 2-Nitropropane => Nitrite. Ethylnitronate + Oxygen + Reduced FMN <=> Acetaldehyde + Nitrite + FMN + H2O (R00025, EC 1.13.12.16). Catalysed by nitronate monooxygenase: EY643_06750.

## Other genes on the map
* EY643_00810: NarK family nitrate/nitrite MFS transporter [K02575]
* EY643_00770: nitrate ABC transporter substrate-binding protein [K15576]
* EY643_00765: ABC transporter permease [K15577]
* EY643_00760: ABC transporter ATP-binding protein [K15578; EC 7.3.2.4]
